UMP biosynthesis via de novo pathway in Lachancea fermentati

Class: Pyrimidine metabolism. Proteins placed by automatic annotation (unreviewed entries).

Sub-pathway: (S)-dihydroorotate from bicarbonate
Step 2 of 3: aspartate carbamoyltransferase (EC 2.1.3.2); carbamoyl-phosphate synthase (glutamine-hydrolyzing) (EC 6.3.5.5); carbamoyl-phosphate synthase (ammonia) (EC 6.3.4.16); glutaminase (EC 3.5.1.2). Genes: LAFE_0G05688G (A0A1G4MH55)
  carbamoyl phosphate + L-aspartate = N-carbamoyl-L-aspartate + phosphate + H(+) [RHEA:20013]
  hydrogencarbonate + L-glutamine + 2 ATP + H2O = carbamoyl phosphate + L-glutamate + 2 ADP + phosphate + 2 H(+) [RHEA:18633]
  hydrogencarbonate + NH4(+) + 2 ATP = carbamoyl phosphate + 2 ADP + phosphate + 2 H(+) [RHEA:18029]
  L-glutamine + H2O = L-glutamate + NH4(+) [RHEA:15889]

Sub-pathway: orotate from (S)-dihydroorotate (quinone route)
Step 1 of 1: dihydroorotate dehydrogenase (quinone) (EC 1.3.5.2). Genes: LAFE_0B04236G (A0A1G4M7P8)
  (S)-dihydroorotate + a quinone = orotate + a quinol [RHEA:30187]

Sub-pathway: UMP from orotate
Step 2 of 2: orotidine-5'-phosphate decarboxylase (EC 4.1.1.23). Genes: LAFE_0F11738G (A0A1G4MFQ0)
  orotidine 5'-phosphate + H(+) = UMP + CO2 [RHEA:11596]

Not placed at a step:
Member: dihydroorotate oxidase (fumarate) (EC 1.3.98.1). Genes: LAFE_0E15060G (A0A1G4ME21)
  (S)-dihydroorotate + fumarate = orotate + succinate [RHEA:30059]
Other members. Genes: LAFE_0A02916G (A0A1G4M6H0), LAFE_0G07580G (A0A1G4MHG8)
